Purine catabolism in Slackia piriformis YIT 12062
Subsystem of AGORA2 Slackia piriformis YIT 12062, a genome-scale metabolic model of Slackia piriformis YIT 12062, version 2.01. It holds 3 reactions and 3 genes.

- 5-amino-1-(5-phospho-D-ribosyl)imidazole-4-carboxylate + H+ -> 5-amino-1-(5-phospho-D-ribosyl)imidazole + CO2 in the cytosol. 5aizc decarboxylase (EC 4.1.1.21), encoded by (g.27488.CDS.1660 and unknown gene) or g.27488.CDS.1660.
- Adenosine + H2O -> Adenine + D-ribose in the cytosol. adenosine hydrolase (EC 3.2.2.8), encoded by g.27488.CDS.744.
- 5-Phospho-alpha-D-ribose 1-diphosphate + Xanthine -> Diphosphate + Xanthosine 5-phosphate in the cytosol. xanthine phosphoribosyltransferase (EC 2.4.2.22, 2.4.2.8), encoded by 742818.3.1568.peg.

Genes: g.27488.CDS.1660, g.27488.CDS.744, 742818.3.1568.peg